Glycerolipid metabolism - Intestinibacter bartlettii
KEGG pathway ibr00561
Organism: Intestinibacter bartlettii (Prokaryotes > Bacteria > Clostridia > Intestinibacter)
The steps and any description are KEGG's general ones. This genome's genes are matched to them by orthology.
Only part of this genome's gene assignments is listed here.
Class: Metabolism > Lipid metabolism

## Reactions
* 1-Acyl-sn-glycerol 3-phosphate => Phosphatidate. Phosphatidate + CoA <=> 1-Acyl-sn-glycerol 3-phosphate + Acyl-CoA (R02241, EC 2.3.1.51). Catalysed by 1-acyl-sn-glycerol-3-phosphate acyltransferase: NQ514_07300, NQ514_08040.
* Glycerol => sn-Glycerol 3-phosphate. ATP + Glycerol <=> ADP + sn-Glycerol 3-phosphate (R00847, EC 2.7.1.30). Catalysed by glycerol kinase: glpK (NQ514_12540).
* Acyl phosphate + sn-Glycerol 3-phosphate => 1-Acyl-sn-glycerol 3-phosphate. Acyl phosphate + sn-Glycerol 3-phosphate <=> 1-Acyl-sn-glycerol 3-phosphate + Orthophosphate (R12241, EC 2.3.1.275). Catalysed by acyl phosphate:glycerol-3-phosphate acyltransferase: plsY (NQ514_10690).
* 1,2-Diacyl-sn-glycerol => Phosphatidate. ATP + 1,2-Diacyl-sn-glycerol <=> ADP + Phosphatidate (R02240, EC 2.7.1.107). Catalysed by diacylglycerol kinase (ATP): NQ514_10380.
* 1,2-Diacyl-sn-glycerol => 3-D-Glucosyl-1,2-diacylglycerol. UDP-glucose + 1,2-Diacyl-sn-glycerol <=> UDP + 3-D-Glucosyl-1,2-diacylglycerol (R02689, EC 2.4.1.315). Catalysed by processive 1,2-diacylglycerol beta-glucosyltransferase: NQ514_01060, NQ514_06900.
* 3-D-Glucosyl-1,2-diacylglycerol => Diglucosyldiacylglycerol. 3-D-Glucosyl-1,2-diacylglycerol + UDP-glucose <=> Diglucosyldiacylglycerol + UDP (R04377, EC 2.4.1.315). Catalysed by processive 1,2-diacylglycerol beta-glucosyltransferase: NQ514_01060, NQ514_06900.
* D-Glyceraldehyde <=> D-Glycerate. D-Glyceraldehyde + NAD+ + H2O <=> D-Glycerate + NADH + H+ (R01752, EC 1.2.1.3). Catalysed by aldehyde dehydrogenase (NAD+): NQ514_10230.
* Acyl-[acyl-carrier protein] => Acyl phosphate. Acyl-[acyl-carrier protein] + Orthophosphate <=> Acyl phosphate + Acyl-carrier protein (R12240, EC 2.3.1.274). Catalysed by phosphate acyltransferase: plsX (NQ514_06250).
